Galactose metabolism in Leifsonia xyli subsp. xyli str. CTCB07

Class: Carbohydrate metabolism. Proteins placed by automatic annotation (unreviewed entries).

Member: UDP-glucose 4-epimerase (EC 5.1.3.2). Genes: exoB (Lxx05210, Q6AGJ6)
  UDP-alpha-D-glucose = UDP-alpha-D-galactose [RHEA:22168]
